A KEGG organism pathway
Organism: Iamia sp. SCSIO 61187 (Prokaryotes > Bacteria > Actinomycetota > Iamia)
Genes are placed on KEGG's reference pathway by orthology. The organism may not use every step.

Reactions:
- UDP-N-acetyl-alpha-D-glucosamine => UDP-N-acetyl-3-(1-carboxyvinyl)-D-glucosamine. Phosphoenolpyruvate + UDP-N-acetyl-alpha-D-glucosamine <=> UDP-N-acetyl-3-(1-carboxyvinyl)-D-glucosamine + Orthophosphate (R00660, EC 2.5.1.7). Catalysed by UDP-N-acetylglucosamine 1-carboxyvinyltransferase: murA (HC251_20495).
- UDP-N-acetyl-3-(1-carboxyvinyl)-D-glucosamine => UDP-N-acetylmuramate. UDP-N-acetylmuramate + NAD+ <=> UDP-N-acetyl-3-(1-carboxyvinyl)-D-glucosamine + NADH + H+ (R03191, EC 1.3.1.98). Catalysed by UDP-N-acetylmuramate dehydrogenase: murB (HC251_10410).
- UDP-N-acetylmuramate => UDP-N-acetylmuramoyl-L-alanine. ATP + UDP-N-acetylmuramate + L-Alanine <=> ADP + Orthophosphate + UDP-N-acetylmuramoyl-L-alanine (R03193, EC 6.3.2.8). Catalysed by UDP-N-acetylmuramate--alanine ligase: murC (HC251_10405).
- UDP-N-acetylmuramoyl-L-alanine => UDP-N-acetylmuramoyl-L-alanyl-D-glutamate. ATP + UDP-N-acetylmuramoyl-L-alanine + D-Glutamate <=> ADP + Orthophosphate + UDP-N-acetylmuramoyl-L-alanyl-D-glutamate (R02783, EC 6.3.2.9). Catalysed by UDP-N-acetylmuramoylalanine--D-glutamate ligase: murD (HC251_16695).
- UDP-N-acetylmuramoyl-L-alanyl-gamma-D-glutamyl-L-lysine + D-Alanyl-D-alanine => UDPMurNAc(oyl-L-Ala-D-gamma-Glu-L-Lys-D-Ala-D-Ala). ATP + UDP-N-acetylmuramoyl-L-alanyl-gamma-D-glutamyl-L-lysine + D-Alanyl-D-alanine <=> ADP + Orthophosphate + UDPMurNAc(oyl-L-Ala-D-gamma-Glu-L-Lys-D-Ala-D-Ala) (R04573, EC 6.3.2.10). Catalysed by UDP-N-acetylmuramoyl-tripeptide--D-alanyl-D-alanine ligase: HC251_14945.
- UDPMurNAc(oyl-L-Ala-D-gamma-Glu-L-Lys-D-Ala-D-Ala) + di-trans,poly-cis-Undecaprenyl phosphate => MurAc(oyl-L-Ala-D-gamma-Glu-L-Lys-D-Ala-D-Ala)-diphospho-undecaprenol. UDPMurNAc(oyl-L-Ala-D-gamma-Glu-L-Lys-D-Ala-D-Ala) + di-trans,poly-cis-Undecaprenyl phosphate <=> UMP + MurAc(oyl-L-Ala-D-gamma-Glu-L-Lys-D-Ala-D-Ala)-diphospho-undecaprenol (R05629, EC 2.7.8.13). Catalysed by phospho-N-acetylmuramoyl-pentapeptide-transferase: HC251_10390.
- MurAc(oyl-L-Ala-D-gamma-Glu-L-Lys-D-Ala-D-Ala)-diphospho-undecaprenol => Undecaprenyl-diphospho-N-acetylmuramoyl-(N-acetylglucosamine)-L-alanyl-gamma-D-glutamyl-L-lysyl-D-alanyl-D-alanine. MurAc(oyl-L-Ala-D-gamma-Glu-L-Lys-D-Ala-D-Ala)-diphospho-undecaprenol + UDP-N-acetyl-alpha-D-glucosamine <=> Undecaprenyl-diphospho-N-acetylmuramoyl-(N-acetylglucosamine)-L-alanyl-gamma-D-glutamyl-L-lysyl-D-alanyl-D-alanine + UDP (R05662, EC 2.4.1.227). Catalysed by UDP-N-acetylglucosamine--N-acetylmuramyl-(pentapeptide) pyrophosphoryl-undecaprenol N-acetylglucosamine transferase: HC251_10400.
- UDP-N-acetylmuramoyl-L-alanyl-D-glutamate => UDP-N-acetylmuramoyl-L-alanyl-gamma-D-glutamyl-meso-2,6-diaminopimelate. ATP + UDP-N-acetylmuramoyl-L-alanyl-D-glutamate + meso-2,6-Diaminoheptanedioate <=> ADP + Orthophosphate + UDP-N-acetylmuramoyl-L-alanyl-gamma-D-glutamyl-meso-2,6-diaminopimelate (R02788, EC 6.3.2.13). Catalysed by UDP-N-acetylmuramoyl-L-alanyl-D-glutamate--2,6-diaminopimelate ligase: HC251_10385.
- UDP-N-acetylmuramoyl-L-alanyl-gamma-D-glutamyl-meso-2,6-diaminopimelate + D-Alanyl-D-alanine => UDP-N-acetylmuramoyl-L-alanyl-D-glutamyl-6-carboxy-L-lysyl-D-alanyl-D-alanine. ATP + UDP-N-acetylmuramoyl-L-alanyl-gamma-D-glutamyl-meso-2,6-diaminopimelate + D-Alanyl-D-alanine <=> ADP + Orthophosphate + UDP-N-acetylmuramoyl-L-alanyl-D-glutamyl-6-carboxy-L-lysyl-D-alanyl-D-alanine (R04617, EC 6.3.2.10). Catalysed by UDP-N-acetylmuramoyl-tripeptide--D-alanyl-D-alanine ligase: HC251_14945.
- UDP-N-acetylmuramoyl-L-alanyl-D-glutamyl-6-carboxy-L-lysyl-D-alanyl-D-alanine + di-trans,poly-cis-Undecaprenyl phosphate => Undecaprenyl-diphospho-N-acetylmuramoyl-L-alanyl-D-glutamyl-meso-2,6-diaminopimeloyl-D-alanyl-D-alanine. UDP-N-acetylmuramoyl-L-alanyl-D-glutamyl-6-carboxy-L-lysyl-D-alanyl-D-alanine + di-trans,poly-cis-Undecaprenyl phosphate <=> UMP + Undecaprenyl-diphospho-N-acetylmuramoyl-L-alanyl-D-glutamyl-meso-2,6-diaminopimeloyl-D-alanyl-D-alanine (R05630, EC 2.7.8.13). Catalysed by phospho-N-acetylmuramoyl-pentapeptide-transferase: HC251_10390.
- Undecaprenyl-diphospho-N-acetylmuramoyl-L-alanyl-D-glutamyl-meso-2,6-diaminopimeloyl-D-alanyl-D-alanine => Undecaprenyl-diphospho-N-acetylmuramoyl-(N-acetylglucosamine)-L-alanyl-D-glutamyl-meso-2,6-diaminopimeloyl-D-alanyl-D-alanine. Undecaprenyl-diphospho-N-acetylmuramoyl-L-alanyl-D-glutamyl-meso-2,6-diaminopimeloyl-D-alanyl-D-alanine + UDP-N-acetyl-alpha-D-glucosamine <=> Undecaprenyl-diphospho-N-acetylmuramoyl-(N-acetylglucosamine)-L-alanyl-D-glutamyl-meso-2,6-diaminopimeloyl-D-alanyl-D-alanine + UDP (R05032, EC 2.4.1.227). Catalysed by UDP-N-acetylglucosamine--N-acetylmuramyl-(pentapeptide) pyrophosphoryl-undecaprenol N-acetylglucosamine transferase: HC251_10400.
- UDP-N-acetyl-3-(1-carboxyvinyl)-D-glucosamine => UDP-N-acetylmuramate. UDP-N-acetylmuramate + NADP+ <=> UDP-N-acetyl-3-(1-carboxyvinyl)-D-glucosamine + NADPH + H+ (R03192, EC 1.3.1.98). Catalysed by UDP-N-acetylmuramate dehydrogenase: murB.
- D-Alanine <=> D-Alanyl-D-alanine. ATP + 2 D-Alanine <=> ADP + Orthophosphate + D-Alanyl-D-alanine (R01150, EC 6.3.2.4). Catalysed by D-alanine-D-alanine ligase: HC251_14950.
- trans,trans-Farnesyl diphosphate => di-trans,poly-cis-Undecaprenyl diphosphate. trans,trans-Farnesyl diphosphate + 8 Isopentenyl diphosphate <=> di-trans,poly-cis-Undecaprenyl diphosphate + 8 Diphosphate (R06447, EC 2.5.1.31). Catalysed by undecaprenyl diphosphate synthase: uppS (HC251_07950).
- di-trans,poly-cis-Undecaprenyl diphosphate => di-trans,poly-cis-Undecaprenyl phosphate. di-trans,poly-cis-Undecaprenyl diphosphate + H2O <=> di-trans,poly-cis-Undecaprenyl phosphate + Orthophosphate (R05627, EC 3.6.1.27). Catalysed by undecaprenyl-diphosphatase: HC251_16645.

Other genes on the map:
- HC251_14405: penicillin-binding protein [K05366; EC 2.4.99.28, 3.4.16.4]
- HC251_00455: FtsW/RodA/SpoVE family cell cycle protein [K03588; EC 2.4.99.28]
- ftsW (HC251_10395): putative lipid II flippase FtsW [K03588; EC 2.4.99.28]
- rodA (HC251_08745): rod shape-determining protein RodA [K05837; EC 2.4.99.28]
- HC251_08740: hypothetical protein [K05515; EC 3.4.16.4]
- HC251_18590: hypothetical protein [K05515; EC 3.4.16.4]
- HC251_10380: hypothetical protein [K03587; EC 3.4.16.4]
- HC251_00450: penicillin-binding protein 2 [K05364]
- HC251_22095: D-alanyl-D-alanine carboxypeptidase [K07258; EC 3.4.16.4]
- HC251_12750: M15 family metallopeptidase [K07260; EC 3.4.17.14]

The pathway described above: Peptidoglycan biosynthesis - Iamia sp. SCSIO 61187
KEGG pathway iam00550
Class: Metabolism > Glycan biosynthesis and metabolism

Peptidoglycan is a macromolecule made of long aminosugar strands cross-linked by short peptides. It forms the cell wall in bacteria surrounding the cytoplasmic membrane. The glycan strands are typically comprised of repeating N-acetylglucosamine (GlcNAc) and N-acetylmuramic acid (MurNAc) disaccharides. Each MurNAc is linked to a peptide of three to five amino acid residues. Disaccharide subunits are first assembled on the cytoplasmic side of the bacterial membrane on a polyisoprenoid anchor (lipid I and II). Polymerization of disaccharide subunits by transglycosylases and cross-linking of glycan strands by transpeptidases occur on the other side of the membrane. Bacterial cell wall biosynthesis inhibitors form a major class of antibiotics.
